A KEGG organism pathway
Organism: Nostoc punctiforme (Prokaryotes > Bacteria > Cyanobacteriota > Nostoc)
Projected from a reference pathway through KEGG orthologs, so not all of it need apply to this organism.

## Interactions and regulation (reference wiring, genes placed by orthology)
- Key: -> activation, -| inhibition, => induced expression, =| repressed expression, --- binding, -+- dissociation, ..> indirect effect, -/- lost interaction, ... state change.
- Sulfate/Thiosulfate is linked to the complex of Npun_R3718 [cysA] + Npun_F5397 [cysW] + Npun_F5396 [cysU] (relation type not given)
- Orthophosphate is linked to the complex of Npun_F0894 [pstB] group (Npun_F0894 [pstB], Npun_R4107 [pstB], Npun_R4108 [pstB], Npun_R4757 [pstB]) + Npun_F0893 [pstA]/Npun_R4109 [pstA]/Npun_R4758 [pstA] + Npun_F0892 [pstC]/Npun_R4110 [pstC]/Npun_R4759 [pstC] + Npun_F0891 [pstS] group (Npun_F0891 [pstS], Npun_R4111 [pstS], Npun_AF096 [pstS], Npun_F5536 [pstS], Npun_R5676 [pstS], Npun_R4760 [pstS], Npun_F6192 [pstS], Npun_F6190 [pstS]) (relation type not given)
- HCO3- is linked to the complex of Npun_R2353 [cmpD] + Npun_R2354 [cmpC] + Npun_R2355 [cmpB] + Npun_R2356 [cmpA] (relation type not given)
- Orthophosphoric monoester is linked to the complex of Npun_R5808 [phnC]/Npun_F3298 [phnC] + Npun_R5807 [phnE]/Npun_F3300 [phnE] + Npun_R5809 [phnD] group (Npun_R5809 [phnD], Npun_R5254 [phnD], Npun_F3299 [phnD], Npun_F1210 [phnD]) (relation type not given)
- Lipopolysaccharide is linked to the complex of Npun_F4533 [wzt] + Npun_F4532 [wzm] (relation type not given)
- Alkanesulfonate is linked to the complex of Npun_F5884 [ssuB] + Npun_F5883 [ssuC] + Npun_R0621 [ssuA] group (Npun_R0621 [ssuA], Npun_F1216 [ssuA], Npun_R5871 [ssuA], Npun_R5868 [ssuA], Npun_R5869 [ssuA], Npun_R0644 [ssuA]) (relation type not given)
- Spermidine/Putrescine is linked to the complex of Npun_R4451 [potA] + Npun_F6008 [potB] + Npun_F2640 [potC] + Npun_F6007 [potD] (relation type not given)
- Molybdate is linked to the complex of Npun_F3656 [modC] + Npun_F2436 [modA] group (Npun_F2436 [modA], Npun_AR132 [modA], Npun_R2531 [modA], Npun_R0107 [modA]) (relation type not given)
- L-Arginine/L-Lysine/L-Histidine is linked to the complex of Npun_R2875 [bgtA] + Npun_F2876 [bgtB] (relation type not given)
- L-Arginine/L-Lysine/L-Histidine is linked to the complex of Npun_F6325 [artQ] + Npun_F6326 [artR] (relation type not given)
- Lipopolysaccharide is linked to the complex of Npun_R1131 [lptB] + Npun_R1130 [lptG] (relation type not given)
- Maltose/Maltodextrin is linked to Npun_F5477 [msmX]/Npun_R5940 [msmX] (relation type not given)
- Betaine/Choline/L-Proline is linked to the complex of Npun_F2655 [opuA] + Npun_F2656 [opuBD] + Npun_F2657 [opuC] (relation type not given)
- Galactose oligosaccharide/Cyclomaltodextrin/Maltodextrin is linked to Npun_F5477 [msmX]/Npun_R5940 [msmX] (relation type not given)
- L-Valine/L-Leucine/L-Isoleucine is linked to the complex of Npun_R5078 [livF] + Npun_R5081 [livG] + Npun_R5083 [livM] + Npun_R5085 [livH] + Npun_R5086 [livK] (relation type not given)
- Melibiose/Raffinose/Isomaltotriose is linked to Npun_F5477 [msmX]/Npun_R5940 [msmX] (relation type not given)
- Mannitol/D-Sorbitol is linked to Npun_F5477 [msmX]/Npun_R5940 [msmX] (relation type not given)
- Glycine/L-Alanine/L-Glutamine is linked to the complex of Npun_F1167 [natE] + Npun_R3921 [natA] + Npun_F3826 [natD] + Npun_R3922 [natC] + Npun_R2770 [natB] (relation type not given)
- Urea is linked to the complex of Npun_F4623 [urtE] + Npun_F4618 [urtD] + Npun_F4617 [urtC] + Npun_F4616 [urtB] + Npun_F4615 [urtA] (relation type not given)
- Sucrose/Maltose/alpha,alpha-Trehalose is linked to Npun_F5477 [msmX]/Npun_R5940 [msmX] (relation type not given)
- Cellobiose is linked to Npun_F5477 [msmX]/Npun_R5940 [msmX] (relation type not given)
- Chitobiose is linked to the complex of Npun_F3489 [chiG] + Npun_R6019 [chiF] + Npun_R5004 [chiE] (relation type not given)
- alpha-1,5-L-Arabinobiose/alpha-1,5-L-Arabinotriose/alpha-1,5-L-Arabinotetraose is linked to Npun_F5477 [msmX]/Npun_R5940 [msmX] (relation type not given)
- Chitobiose is linked to Npun_F5477 [msmX]/Npun_R5940 [msmX] (relation type not given)
- Phospholipid is linked to the complex of Npun_R1428 [mlaF] + Npun_R4269 [mlaE]/Npun_F4449 [mlaE] + Npun_R1427 [mlaD] (relation type not given)
- D-Glucose/D-Mannose is linked to Npun_F5477 [msmX]/Npun_R5940 [msmX] (relation type not given)
- Adenosine/Inosine/Uridine is linked to the complex of Npun_R4724 [bmpA]/Npun_F4787 [bmpA] + Npun_R4718 [nupC] + Npun_R4723 [nupA] + Npun_R4719 [nupB] (relation type not given)
- Zinc cation is linked to the complex of Npun_F4576 [znuC] + Npun_F4577 [znuB] + Npun_F4575 [znuA] (relation type not given)
- AI-2/D-Ribose/D-Xylose is linked to the complex of Npun_R5325 [rbsA] + Npun_R5324 [rbsC] + Npun_R5326 [rbsB]/Npun_R5327 [rbsB] (relation type not given)
- D-Galactofuranose is linked to the complex of Npun_R2253 [ytfQ] + Npun_R2252 [ytfR] + Npun_R2251 [ytfT] (relation type not given)
- Cobalt ion is linked to the complex of Npun_F6158 [cbiQ] + Npun_F6157 [cbiM] + Npun_F6159 [cbiO] (relation type not given)
- Nickel is linked to the complex of Npun_F6158 [cbiQ] + Npun_F6157 [cbiM] + Npun_F6159 [cbiO] (relation type not given)
- Biotin is linked to Npun_R0890 [bioY] (relation type not given)
- Biotin is linked to the complex of Npun_R1701 [ecfT] + Npun_R4551 [ecfA1] + Npun_R0890 [bioY] + Npun_R5482 [ecfA2] (relation type not given)

## Genes
- Npun_F5395: sulfate ABC transporter, periplasmic sulfate-binding protein [K23163]
- Npun_R4761: sulfate ABC transporter, periplasmic sulfate-binding protein [K23163]
- Npun_F5396: sulfate ABC transporter, inner membrane subunit CysT [K02046]
- Npun_F5397: sulfate ABC transporter, inner membrane subunit CysW [K02047]
- Npun_R3718: sulfate ABC transporter, ATPase subunit [K02045; EC 7.3.2.3]
- Npun_R2356: bicarbonate transport system substrate-binding protein [K11950]
- Npun_R2355: nitrate ABC transporter, inner membrane subunit [K11951]
- Npun_R2354: nitrate ABC transporter, ATPase subunits C and D [K11952; EC 7.3.2.-]
- Npun_R2353: nitrate ABC transporter, ATPase subunits C and D [K11953; EC 7.3.2.-]
- Npun_R0621: aliphatic sulfonates family ABC transporter, periplsmic ligand-binding protein [K15553]
- Npun_F1216: aliphatic sulfonates family ABC transporter, periplsmic ligand-binding protein [K15553]
- Npun_R5871: aliphatic sulfonates family ABC transporter, periplsmic ligand-binding protein [K15553]
- Npun_R5868: aliphatic sulfonates family ABC transporter, periplsmic ligand-binding protein [K15553]
- Npun_R5869: aliphatic sulfonates family ABC transporter, periplsmic ligand-binding protein [K15553]
- Npun_R0644: transcriptional regulator, LysR family [K15553]
- Npun_F5883: binding-protein-dependent transport systems inner membrane component [K15554]
- Npun_F5884: ABC transporter related [K15555; EC 7.6.2.14]
- Npun_F2436: molybdenum ABC transporter, periplasmic molybdate-binding protein [K02020]
- Npun_AR132: molybdenum ABC transporter, periplasmic molybdate-binding protein [K02020]
- Npun_R2531: molybdenum ABC transporter, periplasmic molybdate-binding protein [K02020]
- Npun_R0107: molybdenum ABC transporter, periplasmic molybdate-binding protein [K02020]
- Npun_F3656: molybdate ABC transporter, inner membrane subunit [K02017; EC 7.3.2.5]
- Npun_F6007: extracellular solute-binding protein, family 1 [K11069]
- Npun_F2640: binding-protein-dependent transport systems inner membrane component [K11070]
- Npun_F6008: binding-protein-dependent transport systems inner membrane component [K11071]
- Npun_R4451: spermidine/putrescine ABC transporter ATPase subunit [K11072; EC 7.6.2.11]
- Npun_F2657: Substrate-binding region of ABC-type glycine betaine transport system [K05845]
- Npun_F2656: binding-protein-dependent transport systems inner membrane component [K05846]
- Npun_F2655: ABC transporter related [K05847; EC 7.6.2.9]
- Npun_F5477: ABC transporter related [K10112; EC 7.5.2.-]
- Npun_R5940: ABC transporter related [K10112; EC 7.5.2.-]
- Npun_R5004: extracellular solute-binding protein, family 1 [K17244]
- Npun_R6019: binding-protein-dependent transport systems inner membrane component [K17245]
- Npun_F3489: binding-protein-dependent transport systems inner membrane component [K17246]
- Npun_R1427: Mammalian cell entry related domain protein [K02067]
- Npun_R4269: protein of unknown function DUF140 [K02066]
- Npun_F4449: protein of unknown function DUF140 [K02066]
- Npun_R1428: ABC transporter related [K02065]
- Npun_R4724: basic membrane lipoprotein [K07335]
- Npun_F4787: basic membrane lipoprotein [K07335]
- Npun_R4719: inner-membrane translocator [K23535]
- Npun_R4718: inner-membrane translocator [K23536]
- Npun_R4723: ABC transporter related [K23537]
- Npun_R5326: periplasmic binding protein/LacI transcriptional regulator [K10439]
- Npun_R5327: periplasmic binding protein/LacI transcriptional regulator [K10439]
- Npun_R5324: inner-membrane translocator [K10440]
- Npun_R5325: ABC transporter related [K10441; EC 7.5.2.7]
- Npun_R2253: periplasmic binding protein/LacI transcriptional regulator [K23508]
- Npun_R2251: inner-membrane translocator [K23509]
- Npun_R2252: ABC transporter related [K10820; EC 7.5.2.9]
- Npun_F0891: phosphate ABC transporter, periplasmic phosphate-binding protein [K02040]
- Npun_R4111: phosphate ABC transporter, periplasmic phosphate-binding protein [K02040]
- Npun_AF096: conserved hypothetical protein [K02040]
- Npun_F5536: periplasmic phosphate-binding protein of phosphate ABC transporter [K02040]
- Npun_R5676: phosphate ABC transporter, periplasmic phosphate-binding protein [K02040]
- Npun_R4760: phosphate binding protein [K02040]
- Npun_F6192: periplasmic phosphate-binding protein of phosphate ABC transporter [K02040]
- Npun_F6190: periplasmic phosphate-binding protein of phosphate ABC transporter [K02040]
- Npun_F0892: phosphate ABC transporter, inner membrane subunit PstC [K02037]
- Npun_R4110: phosphate ABC transporter, inner membrane subunit PstC [K02037]
- Npun_R4759: phosphate ABC transporter, inner membrane subunit PstC [K02037]
- Npun_F0893: phosphate ABC transporter, inner membrane subunit PstA [K02038]
- Npun_R4109: phosphate ABC transporter, inner membrane subunit PstA [K02038]
- Npun_R4758: phosphate ABC transporter, inner membrane subunit PstA [K02038]
- Npun_F0894: phosphate ABC transporter, ATPase subunit [K02036; EC 7.3.2.1]
- Npun_R4107: ABC transporter related [K02036; EC 7.3.2.1]
- Npun_R4108: phosphate ABC transporter, ATPase subunit [K02036; EC 7.3.2.1]
- Npun_R4757: phosphate ABC transporter, ATPase subunit [K02036; EC 7.3.2.1]
- Npun_R5809: phosphonate ABC transporter, periplasmic phosphonate-binding protein [K02044]
- Npun_R5254: phosphonate ABC transporter, periplasmic phosphonate-binding protein [K02044]
- Npun_F3299: phosphonate ABC transporter, periplasmic phosphonate-binding protein [K02044]
- Npun_F1210: phosphonate ABC transporter, periplasmic phosphonate-binding protein [K02044]
- Npun_R5807: phosphonate ABC transporter, inner membrane subunit [K02042]
- Npun_F3300: phosphonate ABC transporter, inner membrane subunit [K02042]
- Npun_R5808: ABC transporter related [K02041; EC 7.3.2.2]
- Npun_F3298: phosphonate ABC transporter, ATPase subunit [K02041; EC 7.3.2.2]
- Npun_F2876: polar amino acid ABC transporter, inner membrane subunit [K17062]
- Npun_R2875: ABC transporter related [K17063; EC 7.4.2.1]
- Npun_F6325: polar amino acid ABC transporter, inner membrane subunit [K17077]
- Npun_F6326: ABC transporter related [K23060; EC 7.4.2.1]
- Npun_R5086: Extracellular ligand-binding receptor [K01999]
- Npun_R5085: inner-membrane translocator [K01997]
- Npun_R5083: inner-membrane translocator [K01998]
- Npun_R5081: ABC transporter related [K01995]
- Npun_R5078: ABC transporter related [K01996]
- Npun_R2770: Extracellular ligand-binding receptor [K11954]
- Npun_R3922: inner-membrane translocator [K11955]
- Npun_F3826: inner-membrane translocator [K11956]
- Npun_R3921: ABC transporter related [K11957]
- Npun_F1167: ABC transporter related [K11958]
- Npun_F4615: urea ABC transporter, extracellular ligand-binding receptor UrtA [K11959]
- Npun_F4616: urea ABC transporter, inner-membrane subunit UrtB [K11960]
- Npun_F4617: urea ABC transporter, inner-membrane subunit UrtC [K11961]
- Npun_F4618: urea ABC transporter, ATPase subunit UrtD [K11962]
- Npun_F4623: urea ABC transporter, ATPase subunit UrtE [K11963]
- Npun_F4575: periplasmic solute binding protein [K09815]
- Npun_F4577: ABC-3 protein [K09816]
- Npun_F4576: ABC transporter related [K09817; EC 7.2.2.20]
- Npun_F6157: cobalamin (vitamin B12) biosynthesis CbiM protein [K02007]
- Npun_F6158: cobalt transport protein [K02008]
- Npun_F6159: ABC transporter related [K02006]
- Npun_R0890: BioY protein [K03523]
- Npun_R1701: cobalt transport protein [K16785]
- Npun_R4551: ABC transporter related [K16786; EC 7.-.-.-]
- Npun_R5482: ABC transporter related [K16787; EC 7.-.-.-]
- Npun_F4532: ABC-2 type transporter [K09690]
- Npun_F4533: ABC transporter related [K09691; EC 7.5.2.14]
- Npun_R1130: permease YjgP/YjgQ family protein [K11720]
- Npun_R1131: ABC transporter related [K06861; EC 7.5.2.5]
- Npun_R4045: protein of unknown function DUF214 [K09811]
- Npun_F5138: cell division ATP-binding protein FtsE [K09812]
- Npun_R1068: ABC transporter related [K11085; EC 7.5.2.6]
- Npun_R2826: ABC transporter related [K11085; EC 7.5.2.6]
- Npun_F4143: ABC transporter related [K18889]
- Npun_R0570: ABC transporter related [K18890]
- Npun_F5890: cyclic nucleotide-regulated ABC bacteriocin/lantibiotic exporter [K11004]
- Npun_F3519: cyclic nucleotide-regulated ABC bacteriocin/lantibiotic exporter [K11004]
- Npun_R6585: cyclic nucleotide-regulated ABC bacteriocin/lantibiotic exporter [K11004]
- Npun_F3378: cyclic nucleotide-regulated ABC bacteriocin/lantibiotic exporter [K11004]
- Npun_F5372: ABC transporter related [K18887]
- Npun_F5373: ABC transporter related [K18888]
- Npun_R1284: cyclic peptide transporter [K06160]
- Npun_F2465: ABC transporter related [K02471]
- Npun_F2188: ABC transporter related [K02471]
- Npun_F2193: ABC transporter related [K02471]

Name of this pathway: ABC transporters - Nostoc punctiforme
KEGG pathway npu02010
Class: Environmental Information Processing > Membrane transport
